# Protein processing in endoplasmic reticulum - Chromobacterium haemolyticum
KEGG pathway chae04141
Organism: Chromobacterium haemolyticum (Prokaryotes > Bacteria > Betaproteobacteria > Chromobacterium)
The steps and any description are KEGG's general ones. This genome's genes are matched to them by orthology.
Class: Genetic Information Processing > Folding, sorting and degradation

## Genes
* htpG (CH06BL_33780): chaperone protein HtpG [K04079]
* CH06BL_07680: heat-shock protein 20 [K13993]
